Organism: Mus musculus (translated from human by orthology)
Evidence: text mining, prediction, high-throughput screens or automatic expansion of pathway diagrams; not curated as such by hand

Text-mined or predicted regulation:
Transcription factors without a cited paper, each regulates transcription of [this gene product]: Cebpa, Egr1, Esr1, Fos, Foxa1, Gata2, Gata3, Hnf4a, Tfap2c, Znf263 [PAZAR, DoRothEA confidence D]; Ets1 [ENCODE-proximal, PAZAR, DoRothEA confidence D]; Nrf1, Six5 [ENCODE-proximal]; Thap11, Zbtb11, Zfx [ReMap, DoRothEA confidence D]

Target: Tmem43
Identifier: Q9DBS1
Protein name: Transmembrane protein 43